Organism: Daucus carota
Source: MapMan bin assignment (PLAZA 5.0)

Genes assigned to this bin (6):
DCAR_017522, DCAR_019878, DCAR_018071, DCAR_031424, DCAR_014646, DCAR_020164

MapMan bin: Nutrient uptake > nitrogen assimilation > glutamate deamination > glutamate dehydrogenase
Identifier: 25.1.5.1
Parent bin: Nutrient uptake > nitrogen assimilation > glutamate deamination
